S-adenosyl-L-methionine biosynthesis in Chryseobacterium scophthalmum

Class: Amino-acid biosynthesis. Proteins placed by automatic annotation (unreviewed entries).

Sub-pathway: S-adenosyl-L-methionine from L-methionine
Step 1 of 1: methionine adenosyltransferase (EC 2.5.1.6). Genes: metK (SAMN05421769_2161, A0A1N6H326)
  L-methionine + ATP + H2O = S-adenosyl-L-methionine + phosphate + diphosphate [RHEA:21080]
